One subsystem of 49283.16 (emmamglass/ProbioticsAndWomensHealth), a genome-scale metabolic model of Paenibacillus thiaminolyticus: 3 reactions and 1 gene.
The model file names no subsystems; reactions are grouped by the subsystem or pathway that their identifiers have in BiGG, VMH, KEGG or MetaCyc, so a group may be only a fragment of its pathway.

- Limonene + NADPH + O2 + H+ -> (-)-trans-Carveol + H2O + NADP in the cytosol. (-)-Limonene,NADPH:oxygen oxidoreductase (6-hydroxylating) (EC 1.14.13.48), encoded by ag:AAC25032.
- NADP + (-)-trans-Carveol <-> Carvol + NADPH + H+ in the cytosol. Carveol Dehydrogenase (EC 1.1.1.243), encoded by ag:AAC25032.
- NADPH + O2 + H+ + Limonene -> Perillyl alcohol + H2O + NADP in the cytosol. (-)-Limonene,NADPH:oxygen oxidoreductase (7-hydroxylating) (EC 1.14.13.49), encoded by ag:AAC25032.

Subsystem: Monoterpenoid biosynthesis